Pathway: Ether lipid metabolism - Capnocytophaga canimorsus
KEGG pathway ccm00565
Organism: Capnocytophaga canimorsus (Prokaryotes > Bacteria > Bacteroidota > Capnocytophaga)
Projected from a reference pathway through KEGG orthologs, so not all of it need apply to this organism.
Class: Metabolism > Lipid metabolism

Reactions
* O-1-Alk-1-enyl-2-acyl-sn-glycero-3-phosphoethanolamine => 1-(1-Alkenyl)-sn-glycero-3-phosphoethanolamine. O-1-Alk-1-enyl-2-acyl-sn-glycero-3-phosphoethanolamine + H2O <=> 1-(1-Alkenyl)-sn-glycero-3-phosphoethanolamine + Carboxylate (R07379, EC 3.1.1.4). Catalysed by phospholipase A1/A2: Ccan_17890.
* 1-Radyl-2-acyl-sn-glycero-3-phosphocholine => 1-Organyl-2-lyso-sn-glycero-3-phosphocholine. 1-Radyl-2-acyl-sn-glycero-3-phosphocholine + H2O <=> 1-Organyl-2-lyso-sn-glycero-3-phosphocholine + Carboxylate (R07387, EC 3.1.1.4). Catalysed by phospholipase A1/A2: Ccan_17890.
